Organism: Arabidopsis thaliana
Source: MapMan bin assignment (Mercator4 X4, Ensembl Plants 39)

Genes assigned to this bin (1):
- PRIN2 (Serine/Threonine-kinase)

MapMan bin: RNA biosynthesis > organelle machineries > RNA polymerase activities > plastid-encoded RNA polymerase (PEP) complex > regulatory co-factors > PRIN2 regulatory factor
Identifier: 15.9.1.2.3.9
Parent bin: RNA biosynthesis > organelle machineries > RNA polymerase activities > plastid-encoded RNA polymerase (PEP) complex > regulatory co-factors
